# C5-Branched dibasic acid metabolism - Chelatococcus sp. CO-6
KEGG pathway chel00660
Organism: Chelatococcus sp. CO-6 (Prokaryotes > Bacteria > Alphaproteobacteria > Chelatococcus)
Derived from the reference map by orthology, which does not show that the pathway is active here.
Class: Metabolism > Carbohydrate metabolism

Isoleucine biosynthesis, pyruvate => 2-oxobutanoate (module M00535, partly present):
1. Pyruvate => (R)-2-Methylmalate. Reaction R07399. No gene is listed for this step.
2. (R)-2-Methylmalate <=> 2-Methylmaleate. (R)-2-Methylmalate <=> 2-Methylmaleate + H2O (R03896, EC 4.2.1.35). Catalysed by 3-isopropylmalate/(R)-2-methylmalate dehydratase large subunit: AL346_09860; 3-isopropylmalate/(R)-2-methylmalate dehydratase small subunit: AL346_09840.
3. 2-Methylmaleate <=> D-erythro-3-Methylmalate. 2-Methylmaleate + H2O <=> D-erythro-3-Methylmalate (R03898, EC 4.2.1.35). Catalysed by 3-isopropylmalate/(R)-2-methylmalate dehydratase large subunit: AL346_09860; 3-isopropylmalate/(R)-2-methylmalate dehydratase small subunit: AL346_09840.
4. D-erythro-3-Methylmalate <=> 2-Oxobutanoate. 2-Oxobutanoate + CO2 + NADH + H+ <=> D-erythro-3-Methylmalate + NAD+ (R00994, EC 1.1.1.85). Catalysed by 3-isopropylmalate dehydrogenase: AL346_05095, AL346_09820.

Further reactions:
Pyruvate => (S)-2-Acetolactate. (S)-2-Acetolactate + CO2 <=> 2 Pyruvate (R00226, EC 2.2.1.6). Catalysed by acetolactate synthase I/II/III large subunit: AL346_01645, AL346_05490, AL346_08075, AL346_21770; acetolactate synthase I/III small subunit: AL346_01635.
Propanoyl-CoA + Glyoxylate <=> L-erythro-3-Methylmalyl-CoA (R00934, EC 4.1.3.24). Catalysed by malyl-CoA/(S)-citramalyl-CoA lyase: AL346_17425.
L-erythro-3-Methylmalyl-CoA <=> 2-Methylfumaryl-CoA. L-erythro-3-Methylmalyl-CoA <=> 2-Methylfumaryl-CoA + H2O (R05076, EC 4.2.1.148). Catalysed by 2-methylfumaryl-CoA hydratase: AL346_08910.
Itaconate <=> Itaconyl-CoA. ATP + Itaconate + CoA <=> ADP + Orthophosphate + Itaconyl-CoA (R02404, EC 6.2.1.5). Catalysed by succinyl-CoA synthetase alpha subunit: AL346_08850; succinyl-CoA synthetase beta subunit: sucC (AL346_08855).
Itaconyl-CoA <=> Itaconate. Succinyl-CoA + Itaconate <=> Succinate + Itaconyl-CoA (R02407, EC 2.8.3.-). Catalysed by itaconate CoA-transferase: AL346_22470.
(3S)-Citramalyl-CoA <=> Pyruvate. (3S)-Citramalyl-CoA <=> Acetyl-CoA + Pyruvate (R00237, EC 4.1.3.25). Catalysed by malyl-CoA/(S)-citramalyl-CoA lyase: AL346_17425.
(S)-2-Methylmalate <=> (3S)-Citramalyl-CoA. Succinyl-CoA + (S)-2-Methylmalate <=> Succinate + (3S)-Citramalyl-CoA (R03154, EC 2.8.3.22). Catalysed by itaconate CoA-transferase: AL346_22470.

Other genes on the map:
AL346_05005: methyltransferase
AL346_21715: dimethylmenaquinone methyltransferase
